A KEGG organism pathway
Organism: Kroppenstedtia pulmonis (Prokaryotes > Bacteria > Bacilli > Kroppenstedtia)
Genes are placed on KEGG's reference pathway by orthology. The organism may not use every step.
Only part of this genome's gene assignments is listed here.

Reactions:
D-Glucose => D-Glucose 6-phosphate. ATP + D-Glucose <=> ADP + D-Glucose 6-phosphate (R00299, EC 2.7.1.2). Catalysed by glucokinase: GXN76_01210.
D-Glucose 6-phosphate <=> D-Fructose 6-phosphate (R00771, EC 5.3.1.9). Catalysed by glucose-6-phosphate isomerase: GXN76_09535.
alpha,alpha'-Trehalose 6-phosphate => D-Glucose + D-Glucose 6-phosphate. H2O + alpha,alpha'-Trehalose 6-phosphate <=> D-Glucose + D-Glucose 6-phosphate (R00837, EC 3.2.1.93). Catalysed by trehalose-6-phosphate hydrolase: treC (GXN76_04660).
alpha,alpha-Trehalose => alpha,alpha'-Trehalose 6-phosphate. alpha,alpha-Trehalose + Protein N(pi)-phospho-L-histidine <=> alpha,alpha'-Trehalose 6-phosphate + Protein histidine (R02780, EC 2.7.1.201). Catalysed by sugar PTS system EIIA component: GXN76_01840.
Cellobiose => 6-Phospho-beta-D-glucosyl-(1,4)-D-glucose. Protein N(pi)-phospho-L-histidine + Cellobiose <=> Protein histidine + 6-Phospho-beta-D-glucosyl-(1,4)-D-glucose (R11172, EC 2.7.1.205). Catalysed by cellobiose PTS system EIIC component: GXN76_01380, GXN76_14105.
6-Phospho-beta-D-glucosyl-(1,4)-D-glucose => D-Glucose 6-phosphate + D-Glucose. 6-Phospho-beta-D-glucosyl-(1,4)-D-glucose + H2O <=> D-Glucose + D-Glucose 6-phosphate (R00839, EC 3.2.1.86). Catalysed by 6-phospho-beta-glucosidase: GXN76_14110.
Maltose => Maltose 6'-phosphate. Protein N(pi)-phospho-L-histidine + Maltose <=> Protein histidine + Maltose 6'-phosphate (R04111, EC 2.7.1.208). Catalysed by sugar PTS system EIIA component: GXN76_01840.
D-Fructose => D-Fructose 6-phosphate. ATP + D-Fructose <=> ADP + D-Fructose 6-phosphate (R00760, EC 2.7.1.4). Catalysed by fructokinase: GXN76_01535.
Sucrose => Sucrose 6-phosphate. Sucrose + Protein N(pi)-phospho-L-histidine <=> Sucrose 6-phosphate + Protein histidine (R00811, EC 2.7.1.211). Catalysed by sucrose PTS system EIIBCA or EIIBC component: GXN76_01530.

The pathway described above: Starch and sucrose metabolism - Kroppenstedtia pulmonis
KEGG pathway kpul00500
Class: Metabolism > Carbohydrate metabolism
